O-Antigen repeat unit biosynthesis - Rhodococcus erythropolis CCM2595
KEGG pathway rey00542
Organism: Rhodococcus erythropolis CCM2595 (Prokaryotes > Bacteria > Actinomycetota > Rhodococcus)
The steps and any description are KEGG's general ones. This genome's genes are matched to them by orthology.
Class: Metabolism > Glycan biosynthesis and metabolism

[Genes]
O5Y_18150: UDP-N-acetylglucosamine--UDP-phosphate N-acetylglucosamine-1-phosphate transferase [K02851; EC 2.7.8.33, 2.7.8.35]
